Pathway: Sulfur relay system - Thermanaerovibrio acidaminovorans
KEGG pathway tai04122
Organism: Thermanaerovibrio acidaminovorans (Prokaryotes > Bacteria > Synergistota > Thermanaerovibrio)
Genes are placed on KEGG's reference pathway by orthology. The organism may not use every step.
Class: Genetic Information Processing > Folding, sorting and degradation

Ubiquitin and ubiquitin-like proteins (Ubls) are signalling messengers that control many cellular functions, such as cell proliferation, apoptosis, and DNA repair. It is suggested that Ub-protein modification evolved from prokaryotic sulfurtransfer systems. Molybdenum cofactor (Moco) and thiamin are sulfur-containing cofactors whose biosynthesis includes a key sulfur transfer step that uses unique sulfur carrier proteins, MoaD and ThiS. Ubiquitin, MoaD, and ThiS are all structurally related proteins whose C-termini are activated through adenylation by homologous E1-like enzymes. s2T biosynthesis may share similar chemistry with Moco and thiamin synthesis. In Saccharomyces cerevisiae, Urm1 and Uba4 function as part of a ubl protein conjugation system, though they have sequence homology to bacterial sulfur-transfer enzymes and the ability to function in sulfur transfer.

Interactions and regulation (reference wiring, genes placed by orthology):
* Taci_0207 [iscS] activates Taci_1275 [TST].
* Taci_0207 [iscS] activates Taci_0248 [tusA].
* Taci_0475 [moaD] binds Taci_1588 [moeB].
* Taci_0207 [iscS] activates Taci_1588 [moeB].

Genes:
* Taci_0207: cysteine desulfurase NifS [K04487; EC 2.8.1.7]
* Taci_1275: Rhodanese domain protein [K01011; EC 2.8.1.1, 2.8.1.2]
* Taci_0248: conserved hypothetical protein [K04085; EC 2.8.1.-]
* Taci_1589: tRNA(5-methylaminomethyl-2-thiouridylate)-methyl transferase [K00566; EC 2.8.1.13]
* Taci_0882: molybdenum cofactor biosynthesis protein [K03639; EC 4.1.99.22]
* Taci_0475: MoaD family protein [K03636]
* Taci_1588: UBA/THIF-type NAD/FAD binding protein [K21029; EC 2.7.7.80]
* Taci_0883: molybdenum cofactor biosynthesis protein [K03637; EC 4.6.1.17]
